One subsystem of Gallimonas_merdigallinarum_corn_gapFilled_adapted (ParkinsonLab/Chicken_microbiome), a genome-scale metabolic model of Candidatus Gallimonas merdigallinarum: 3 reactions and 1 gene.

reaction | equation | compartment | EC | gene rule | PMID
Xanthosine-5'-phosphate:ammonia ligase (AMP-forming) | ATP + NH3 + XMP -> 3 H+ + PPi + AMP + GMP | cytosol | 6.3.5.2, 6.3.4.1 | k141_631_7_1197 | -
Xanthosine-5'-phosphate:L-glutamine amido-ligase (AMP-forming) | H2O + ATP + L-Glutamine + XMP -> 3 H+ + PPi + L-Glutamate + AMP + GMP | cytosol | 6.3.5.2, 6.3.4.1 | k141_631_7_1197 | -
6-thioxanthine 5'-monophosphate:L-glutamine amido-ligase (AMP-forming) | H2O + ATP + L-Glutamine + 6-Thioxanthine 5'-monophosphate -> 3 H+ + PPi + L-Glutamate + AMP + 6-Thioguanosine monophosphate | cytosol | 6.3.5.2, 6.3.4.1 | k141_631_7_1197 | -

Subsystem: guanosine ribonucleotides de novo biosynthesis